Pathway: Valine, leucine and isoleucine biosynthesis - Viridibacillus arvi
KEGG pathway vij00290
Organism: Viridibacillus arvi (Prokaryotes > Bacteria > Bacilli > Viridibacillus)
Projected from a reference pathway through KEGG orthologs, so not all of it need apply to this organism.
Class: Metabolism > Amino acid metabolism

[Valine/isoleucine biosynthesis, pyruvate => valine / 2-oxobutanoate => isoleucine (module M00019, complete in this genome)]
1. Pyruvate => (S)-2-Acetolactate. (S)-2-Acetolactate + CO2 <=> 2 Pyruvate (R00226, EC 2.2.1.6). Catalysed by acetolactate synthase I/II/III large subunit: ilvB (JNUCC6_03755); acetolactate synthase I/III small subunit: ilvN (JNUCC6_03750).
2. (S)-2-Acetolactate <=> 3-Hydroxy-3-methyl-2-oxobutanoic acid (R05071, EC 1.1.1.86). Catalysed by ketol-acid reductoisomerase: ilvC (JNUCC6_03745).
3. 3-Hydroxy-3-methyl-2-oxobutanoic acid <=> (R)-2,3-Dihydroxy-3-methylbutanoate. (R)-2,3-Dihydroxy-3-methylbutanoate + NADP+ <=> 3-Hydroxy-3-methyl-2-oxobutanoic acid + NADPH + H+ (R04440, EC 1.1.1.86). Catalysed by ketol-acid reductoisomerase: ilvC.
  Alternative to steps 2-3: (S)-2-Acetolactate => (R)-2,3-Dihydroxy-3-methylbutanoate. (R)-2,3-Dihydroxy-3-methylbutanoate + NADP+ <=> (S)-2-Acetolactate + NADPH + H+ (R04439, EC 1.1.1.86). Catalysed by ketol-acid reductoisomerase: ilvC.
4. (R)-2,3-Dihydroxy-3-methylbutanoate => 3-Methyl-2-oxobutanoic acid. (R)-2,3-Dihydroxy-3-methylbutanoate <=> 3-Methyl-2-oxobutanoic acid + H2O (R04441, EC 4.2.1.9). Catalysed by dihydroxy-acid dehydratase: ilvD (JNUCC6_03760).
5. 3-Methyl-2-oxobutanoic acid => L-Valine. L-Valine + 2-Oxoglutarate <=> 3-Methyl-2-oxobutanoic acid + L-Glutamate (R01214, EC 2.6.1.42). Catalysed by branched-chain amino acid aminotransferase: ilvE (JNUCC6_03765).
6. New starting compound: 2-Oxobutanoate => (S)-2-Aceto-2-hydroxybutanoate. Pyruvate + 2-Oxobutanoate <=> (S)-2-Aceto-2-hydroxybutanoate + CO2 (R08648, EC 2.2.1.6). Catalysed by acetolactate synthase I/II/III large subunit: ilvB; acetolactate synthase I/III small subunit: ilvN.
7. (S)-2-Aceto-2-hydroxybutanoate <=> (R)-3-Hydroxy-3-methyl-2-oxopentanoate (R05069, EC 1.1.1.86). Catalysed by ketol-acid reductoisomerase: ilvC.
8. (R)-3-Hydroxy-3-methyl-2-oxopentanoate <=> (R)-2,3-Dihydroxy-3-methylpentanoate. (R)-2,3-Dihydroxy-3-methylpentanoate + NADP+ <=> (R)-3-Hydroxy-3-methyl-2-oxopentanoate + NADPH + H+ (R05068, EC 1.1.1.86). Catalysed by ketol-acid reductoisomerase: ilvC.
9. (R)-2,3-Dihydroxy-3-methylpentanoate => (S)-3-Methyl-2-oxopentanoic acid. (R)-2,3-Dihydroxy-3-methylpentanoate <=> (S)-3-Methyl-2-oxopentanoic acid + H2O (R05070, EC 4.2.1.9). Catalysed by dihydroxy-acid dehydratase: ilvD.
10. (S)-3-Methyl-2-oxopentanoic acid => L-Isoleucine. L-Isoleucine + 2-Oxoglutarate <=> (S)-3-Methyl-2-oxopentanoic acid + L-Glutamate (R02199, EC 2.6.1.42). Catalysed by branched-chain amino acid aminotransferase: ilvE.

[Leucine biosynthesis, 2-oxoisovalerate => 2-oxoisocaproate (module M00432, complete in this genome)]
1. 3-Methyl-2-oxobutanoic acid + Acetyl-CoA => alpha-Isopropylmalate. alpha-Isopropylmalate + CoA <=> Acetyl-CoA + 3-Methyl-2-oxobutanoic acid + H2O (R01213, EC 2.3.3.13). Catalysed by 2-isopropylmalate synthase: JNUCC6_03740, JNUCC6_18805.
2. alpha-Isopropylmalate <=> (2R,3S)-3-Isopropylmalate. alpha-Isopropylmalate <=> 2-Isopropylmaleate + H2O (R03968, EC 4.2.1.33). Catalysed by 3-isopropylmalate/(R)-2-methylmalate dehydratase large subunit: leuC (JNUCC6_03730); 3-isopropylmalate/(R)-2-methylmalate dehydratase small subunit: leuD (JNUCC6_03725). Then: (2R,3S)-3-Isopropylmalate <=> 2-Isopropylmaleate + H2O (R04001, EC 4.2.1.33). Catalysed by 3-isopropylmalate/(R)-2-methylmalate dehydratase large subunit: leuC; 3-isopropylmalate/(R)-2-methylmalate dehydratase small subunit: leuD.
3. (2R,3S)-3-Isopropylmalate => 4-Methyl-2-oxopentanoate. (2R,3S)-3-Isopropylmalate + NAD+ <=> (2S)-2-Isopropyl-3-oxosuccinate + NADH + H+ (R04426, EC 1.1.1.85). Catalysed by 3-isopropylmalate dehydrogenase: leuB (JNUCC6_03735). Then: 4-Methyl-2-oxopentanoate + CO2 <=> (2S)-2-Isopropyl-3-oxosuccinate (R01652). Non-enzymatic.

[Isoleucine biosynthesis, pyruvate => 2-oxobutanoate (module M00535, partly present)]
1. Pyruvate => (R)-2-Methylmalate. Reaction R07399. No gene is listed for this step.
2. (R)-2-Methylmalate => 2-Methylmaleate. (R)-2-Methylmalate <=> 2-Methylmaleate + H2O (R03896, EC 4.2.1.35). Catalysed by 3-isopropylmalate/(R)-2-methylmalate dehydratase large subunit: leuC; 3-isopropylmalate/(R)-2-methylmalate dehydratase small subunit: leuD.
3. 2-Methylmaleate => D-erythro-3-Methylmalate. 2-Methylmaleate + H2O <=> D-erythro-3-Methylmalate (R03898, EC 4.2.1.35). Catalysed by 3-isopropylmalate/(R)-2-methylmalate dehydratase large subunit: leuC; 3-isopropylmalate/(R)-2-methylmalate dehydratase small subunit: leuD.
4. D-erythro-3-Methylmalate => 2-Oxobutanoate. 2-Oxobutanoate + CO2 + NADH + H+ <=> D-erythro-3-Methylmalate + NAD+ (R00994, EC 1.1.1.85). Catalysed by 3-isopropylmalate dehydrogenase: leuB.

[Further reactions]
  L-Threonine => 2-Oxobutanoate. L-Threonine <=> 2-Oxobutanoate + Ammonia (R00996, EC 4.3.1.19). Catalysed by threonine dehydratase: ilvA (JNUCC6_17240).
  3-Methyl-2-oxobutanoic acid => L-Valine. L-Valine + H2O + NAD+ <=> 3-Methyl-2-oxobutanoic acid + Ammonia + NADH + H+ (R01434, EC 1.4.1.9). Catalysed by leucine dehydrogenase: JNUCC6_07325.
  (S)-3-Methyl-2-oxopentanoic acid => L-Isoleucine. L-Isoleucine + NAD+ + H2O <=> (S)-3-Methyl-2-oxopentanoic acid + Ammonia + NADH + H+ (R02196, EC 1.4.1.9). Catalysed by leucine dehydrogenase: JNUCC6_07325.
  L-Leucine <=> 4-Methyl-2-oxopentanoate. L-Leucine + H2O + NAD+ <=> 4-Methyl-2-oxopentanoate + Ammonia + NADH + H+ (R01088, EC 1.4.1.9). Catalysed by leucine dehydrogenase: JNUCC6_07325.
  L-Leucine <=> 4-Methyl-2-oxopentanoate. L-Leucine + 2-Oxoglutarate <=> 4-Methyl-2-oxopentanoate + L-Glutamate (R01090, EC 2.6.1.42). Catalysed by branched-chain amino acid aminotransferase: ilvE.

[Compounds on the reference map, across all species]
Pyruvate; Acetyl-CoA; 2-Oxobutanoate; L-Leucine; 3-Methyl-2-oxobutanoic acid; L-Valine; L-Threonine; 4-Methyl-2-oxopentanoate; L-Isoleucine; (S)-3-Methyl-2-oxopentanoic acid; 2-Methylmaleate; alpha-Isopropylmalate; (R)-2-Methylmalate; 2-Isopropylmaleate; 3-Hydroxy-3-methyl-2-oxobutanoic acid; (2S)-2-Isopropyl-3-oxosuccinate; (R)-2,3-Dihydroxy-3-methylbutanoate; (2R,3S)-3-Isopropylmalate; (S)-2-Aceto-2-hydroxybutanoate; (R)-2,3-Dihydroxy-3-methylpentanoate; (S)-2-Acetolactate; D-erythro-3-Methylmalate; (R)-3-Hydroxy-3-methyl-2-oxopentanoate

[Modules complete in this genome]
  Valine/isoleucine biosynthesis, pyruvate => valine / 2-oxobutanoate => isoleucine (M00019)
  Isoleucine biosynthesis, threonine => 2-oxobutanoate => isoleucine (M00570)
  Leucine biosynthesis, 2-oxoisovalerate => 2-oxoisocaproate (M00432)

[Related pathways]
  Glycine, serine and threonine metabolism; Valine, leucine and isoleucine degradation; Pyruvate metabolism
